Dioxin degradation - Sphingobium wenxiniae
KEGG pathway sbd00621
Organism: Sphingobium wenxiniae (Prokaryotes > Bacteria > Alphaproteobacteria > Sphingobium)
The steps and any description are KEGG's general ones. This genome's genes are matched to them by orthology.
Class: Metabolism > Xenobiotics biodegradation and metabolism

## Reactions
2-Hydroxymuconate <=> gamma-Oxalocrotonate (R03966, EC 5.3.2.6). Catalysed by 4-oxalocrotonate tautomerase: ATN00_10600.

## Other genes on the map
ATN00_11645: hydratase
